Phenylalanine, tyrosine and tryptophan biosynthesis in unclassified Ruminiclostridium (metagenomic species pangenome msp_0252)
Subsystem of Gut microbiome atlas model msp_0252, a genome-scale metabolic model of unclassified Ruminiclostridium (metagenomic species pangenome msp_0252). It holds 18 reactions.
The model file names no subsystems; reactions are grouped by the subsystem or pathway that their identifiers have in BiGG, VMH, KEGG or MetaCyc, so a group may be only a fragment of its pathway.

1. L-Serine hydro-lyase (adding indoleglycerol-phosphate), EC 4.2.1.20
   L-Serine + indol => H2O + L-Tryptophan  (cytosol)

2. L-Arogenate hydro-lyase (decarboxylating), EC 4.2.1.51, 4.2.1.91
   H+ + Pretyrosine => H2O + CO2 + L-Phenylalanine  (cytosol)

3. Phosphoenolpyruvate:D-erythrose-4-phosphate, EC 2.5.1.54, 4.1.2.15
   H2O + Phosphoenolpyruvate + D-Erythrose4-phosphate => Phosphate + H+ + DAHP  (cytosol)

4. 2-Dehydro-3-deoxy-D-arabino-heptonate 7-phosphate phosphate-lyase, EC 4.2.3.4, 4.6.1.3
   DAHP => Phosphate + H+ + 5-Dehydroquinate  (cytosol)

5. 3-Dehydroquinate hydro-lyase, EC 4.2.1.10
   5-Dehydroquinate => H2O + 3-Dehydroshikimate  (cytosol)

6. Shikimate:NADP+ 5-oxidoreductase, EC 1.1.1.25, 1.1.1.282
   NADP + Shikimate <=> NADPH + H+ + 3-Dehydroshikimate  (cytosol)

7. (1S,2R)-1-C-(indol-3-yl)glycerol 3-phosphate, EC 4.1.2.8, 4.2.1.20
   Glyceraldehyde3-phosphate + indol => Indoleglycerol phosphate  (cytosol)

8. ATP:shikimate 3-phosphotransferase, EC 2.7.1.71
   ATP + Shikimate => ADP + 3-phosphoshikimate  (cytosol)

9. Phosphoenolpyruvate:3-phosphoshikimate, EC 2.5.1.19
   Phosphoenolpyruvate + 3-phosphoshikimate <=> Phosphate + H+ + 5-O--1-Carboxyvinyl-3-phosphoshikimate  (cytosol)

10. 5-O-(1-Carboxyvinyl)-3-phosphoshikimate phosphate-lyase, EC 4.2.3.5
   5-O--1-Carboxyvinyl-3-phosphoshikimate => Phosphate + H+ + Chorismate  (cytosol)

11. Chorismate pyruvate-lyase (amino-accepting), EC 4.1.3.27
   NH3 + Chorismate => H2O + Pyruvate + H+ + Anthranilate  (cytosol)

12. N-(5-Phospho-D-ribosyl)anthranilate:pyrophosphate, EC 2.4.2.18
   Anthranilate + PRPP => PPi + N-5-phosphoribosyl-anthranilate  (cytosol)

13. N-(5-Phospho-beta-D-ribosyl)anthranilate ketol-isomerase, EC 5.3.1.24
   N-5-phosphoribosyl-anthranilate <=> 1-(2-carboxyphenylamino)-1-deoxyribulose 5-phosphate  (cytosol)

14. 1-(2-Carboxyphenylamino)-1-deoxy-D-ribulose-5-phosphate, EC 4.1.1.48
   H+ + 1-(2-carboxyphenylamino)-1-deoxyribulose 5-phosphate => H2O + CO2 + Indoleglycerol phosphate  (cytosol)

15. Chorismate pyruvate-lyase (amino-accepting), EC 4.1.3.27
   L-Glutamine + Chorismate => Pyruvate + L-Glutamate + H+ + Anthranilate  (cytosol)

16. Chorismate pyruvatemutase, EC 5.4.99.5
   Chorismate => Prephenate  (cytosol)

17. Prephenate hydro-lyase (decarboxylating), EC 4.2.1.51, 4.2.1.91
   H+ + Prephenate => H2O + CO2 + Phenylpyruvate  (cytosol)

18. Prephenate:NAD+ oxidoreductase(decarboxylating), EC 1.3.1.12, 1.3.1.43, 1.3.1.52
   NAD + Prephenate => NADH + CO2 + p-hydroxyphenylpyruvate  (cytosol)